Capsule polysaccharide biosynthesis in Mycobacterium ahvazicum

Class: Capsule biogenesis. Proteins placed by automatic annotation (unreviewed entries).

Member: glucose-1-phosphate adenylyltransferase (EC 2.7.7.27). Genes: glgC (MAAFP003_4191, A0A2K4YFE9)
  alpha-D-glucose 1-phosphate + ATP + H(+) = ADP-alpha-D-glucose + diphosphate [RHEA:12120]
